Organism: Aspergillus indologenus CBS 114.80. Proteins placed by automatic annotation (unreviewed entries).

Other members. Genes: BP00DRAFT_428964 (A0A2V5HTD9)

Pathway: IMP biosynthesis via salvage pathway (purine metabolism) in Aspergillus indologenus CBS 114.80.
